Methylglyoxal degradation in Hankyongella ginsenosidimutans

Class: Secondary metabolite metabolism. Proteins placed by automatic annotation (unreviewed entries).

Sub-pathway: (R)-lactate from methylglyoxal
Step 2 of 2: hydroxyacylglutathione hydrolase (EC 3.1.2.6). Genes: gloB (E6W36_06165, A0A4D7C0P6)
  an S-(2-hydroxyacyl)glutathione + H2O = a 2-hydroxy carboxylate + glutathione + H(+) [RHEA:21864]
